MapMan bin: Cell cycle organisation > DNA replication > elongation > DNA polymerase alpha complex > primase component POLA4
Species: Calamus simplicifolius
Database: MapMan bin assignment (PLAZA 5.0)
Identifier: 13.2.3.1.4
Parent bin: Cell cycle organisation > DNA replication > elongation > DNA polymerase alpha complex

Genes assigned to this bin (1):
- CALSI_Maker00019382
